GMP biosynthesis in Candidatus Nitrososphaera evergladensis SR1

Class: Purine metabolism. Proteins placed by automatic annotation (unreviewed entries).

Sub-pathway: GMP from XMP (L-Gln route)
Step 1 of 1: GMP synthase (glutamine-hydrolyzing) (EC 6.3.5.2). Genes: guaA (NTE_03220, A0A075N1A9)
  XMP + L-glutamine + ATP + H2O = GMP + L-glutamate + AMP + diphosphate + 2 H(+) [RHEA:11680]
